Dimethylallyl diphosphate biosynthesis in Aureibacillus halotolerans

Class: Isoprenoid biosynthesis. Proteins placed by automatic annotation (unreviewed entries).

Sub-pathway: dimethylallyl diphosphate from (2E)-4-hydroxy-3-methylbutenyl diphosphate
Step 1 of 1: 4-hydroxy-3-methylbut-2-enyl diphosphate reductase (EC 1.17.7.4). Genes: ispH (EV213_103305, A0A4R6UA34)
  isopentenyl diphosphate + 2 oxidized [2Fe-2S]-[ferredoxin] + H2O = (2E)-4-hydroxy-3-methylbut-2-enyl diphosphate + 2 reduced [2Fe-2S]-[ferredoxin] + 2 H(+) [RHEA:24488]
  dimethylallyl diphosphate + 2 oxidized [2Fe-2S]-[ferredoxin] + H2O = (2E)-4-hydroxy-3-methylbut-2-enyl diphosphate + 2 reduced [2Fe-2S]-[ferredoxin] + 2 H(+) [RHEA:24825]
